Purine nucleoside salvage in Streptomyces solincola

Class: Purine metabolism. Proteins placed by automatic annotation (unreviewed entries).

Member: purine-nucleoside phosphorylase (EC 2.4.2.1). Genes: C6N75_22410 (A0A2S9PRJ6)
  a purine D-ribonucleoside + phosphate = a purine nucleobase + alpha-D-ribose 1-phosphate [RHEA:19805]
Member: purine-nucleoside phosphorylase (EC 2.4.2.1). Genes: C6N75_05875 (A0A2S9Q0C4)
  a purine 2'-deoxy-D-ribonucleoside + phosphate = a purine nucleobase + 2-deoxy-alpha-D-ribose 1-phosphate [RHEA:36431]
